# Nutrient uptake > metal homeostasis > iron > regulation > bHLH-Ib-class iron/copper homeostasis regulator

Organism: Miscanthus sinensis
Source: MapMan bin assignment (PLAZA 5.0)

Genes assigned to this bin (2):
- Misin05G412000
- Misin06G398900

Identifier: 25.4.2.1.6
Parent bin: Nutrient uptake > metal homeostasis > iron > regulation
